L-histidine biosynthesis in Heliomicrobium modesticaldum Ice1

Class: Amino-acid biosynthesis. Proteins placed by automatic annotation (unreviewed entries).

Sub-pathway: L-histidine from 5-phospho-alpha-D-ribose 1-diphosphate
Step 1 of 9: ATP phosphoribosyltransferase (EC 2.4.2.17). Genes: hisG (HM1_3052, B0TDN4)
  1-(5-phospho-beta-D-ribosyl)-ATP + diphosphate = 5-phospho-alpha-D-ribose 1-diphosphate + ATP [RHEA:18473]
Step 3 of 9: phosphoribosyl-AMP cyclohydrolase (EC 3.5.4.19); phosphoribosyl-ATP diphosphatase (EC 3.6.1.31). Genes: hisI (HM1_3044, B0TDM6)
  1-(5-phospho-beta-D-ribosyl)-5'-AMP + H2O = 1-(5-phospho-beta-D-ribosyl)-5-[(5-phospho-beta-D-ribosylamino)methylideneamino]imidazole-4-carboxamide [RHEA:20049]
  1-(5-phospho-beta-D-ribosyl)-ATP + H2O = 1-(5-phospho-beta-D-ribosyl)-5'-AMP + diphosphate + H(+) [RHEA:22828]
Step 5 of 9: imidazole glycerol-phosphate synthase (EC 4.3.2.10); glutaminase (EC 3.5.1.2). Genes: hisH (HM1_3047, B0TDM9)
  5-[(5-phospho-1-deoxy-D-ribulos-1-ylimino)methylamino]-1-(5-phospho-beta-D-ribosyl)imidazole-4-carboxamide + L-glutamine = D-erythro-1-(imidazol-4-yl)glycerol 3-phosphate + 5-amino-1-(5-phospho-beta-D-ribosyl)imidazole-4-carboxamide + L-glutamate + H(+) [RHEA:24793]
  L-glutamine + H2O = L-glutamate + NH4(+) [RHEA:15889]
Step 7 of 9: histidinol-phosphate transaminase (EC 2.6.1.9). Genes: hisC (HM1_3049, B0TDN1)
  L-histidinol phosphate + 2-oxoglutarate = 3-(imidazol-4-yl)-2-oxopropyl phosphate + L-glutamate [RHEA:23744]
Step 8 of 9: histidinol-phosphatase (EC 3.1.3.15). Genes: hisJ (HM1_2038, B0TG99), hisJ (HM1_1034, B0TIC0)
  L-histidinol phosphate + H2O = L-histidinol + phosphate [RHEA:14465]
Step 9 of 9: histidinol dehydrogenase (EC 1.1.1.23). Genes: hisD (HM1_3051, B0TDN3)
  L-histidinol + 2 NAD(+) + H2O = L-histidine + 2 NADH + 3 H(+) [RHEA:20641]

Not placed at a step:
Other members. Genes: hisS (HM1_3053, B0TDN5)
